L-arginine degradation via AST pathway in Vibrio tapetis subsp. tapetis

Class: Amino-acid degradation. Proteins placed by automatic annotation (unreviewed entries).

Sub-pathway: L-glutamate and succinate from L-arginine
Step 4 of 5: succinylglutamate-semialdehyde dehydrogenase (EC 1.2.1.71). Genes: astD (VTAP4600_A2950, A0A2N8ZGB0)
  N-succinyl-L-glutamate 5-semialdehyde + NAD(+) + H2O = N-succinyl-L-glutamate + NADH + 2 H(+) [RHEA:10812]
Step 5 of 5: succinylglutamate desuccinylase (EC 3.5.1.96). Genes: astE (VTAP4600_A0504, A0A2N8Z9F0)
  N-succinyl-L-glutamate + H2O = L-glutamate + succinate [RHEA:15169]
